# Homologous recombination - Deinococcus aquaticus
KEGG pathway daqu03440
Organism: Deinococcus aquaticus (Prokaryotes > Bacteria > Deinococcota > Deinococcus)
Projected from a reference pathway through KEGG orthologs, so not all of it need apply to this organism.
Class: Genetic Information Processing > Replication and repair

Homologous recombination (HR) is essential for the accurate repair of DNA double-strand breaks (DSBs), potentially lethal lesions. HR takes place in the late S-G2 phase of the cell cycle and involves the generation of a single-stranded region of DNA, followed by strand invasion, formation of a Holliday junction, DNA synthesis using the intact strand as a template, branch migration and resolution. It is investigated that RecA/Rad51 family proteins play a central role. The breast cancer susceptibility protein Brca2 and the RecQ helicase BLM (Bloom syndrome mutated) are tumor suppressors that maintain genome integrity, at least in part, through HR.

Genes:
- recJ (M8445_01385): single-stranded-DNA-specific exonuclease RecJ [K07462; EC 3.1.-.-]
- M8445_05090: single-stranded DNA-binding protein [K03111]
- recF (M8445_11945): DNA replication and repair protein RecF [K03629]
- recO (M8445_14155): DNA repair protein RecO [K03584]
- recR (M8445_08975): recombination mediator RecR [K06187]
- recA (M8445_06425): recombinase RecA [K03553]
- polA (M8445_11230): DNA polymerase I [K02335; EC 2.7.7.7]
- ruvA (M8445_09655): Holliday junction branch migration protein RuvA [K03550]
- ruvB (M8445_02970): Holliday junction branch migration DNA helicase RuvB [K03551; EC 5.6.2.4]
- ruvC (M8445_03495): crossover junction endodeoxyribonuclease RuvC [K01159; EC 3.1.21.10]
- M8445_11910: ATP-dependent DNA helicase RecG [K03655; EC 5.6.2.4]
- recG (M8445_12415): ATP-dependent DNA helicase RecG [K03655; EC 5.6.2.4]
- M8445_09095: ATP-dependent RecD-like DNA helicase [K03581; EC 3.1.11.5]
- dnaE (M8445_04245): DNA polymerase III subunit alpha [K02337; EC 2.7.7.7]
- dnaN (M8445_05035): DNA polymerase III subunit beta [K02338; EC 2.7.7.7]
- dnaX (M8445_03790): DNA polymerase III subunit gamma/tau [K02343; EC 2.7.7.7]
- holA (M8445_13515): DNA polymerase III subunit delta [K02340; EC 2.7.7.7]
- M8445_06010: DNA polymerase III [K02341; EC 2.7.7.7]
- M8445_00835: 3'-5' exonuclease [K02342; EC 2.7.7.7]
- priA (M8445_04795): primosomal protein N' [K04066; EC 5.6.2.4]
